MapMan bin: Secondary metabolism > terpenoids > methylerythritol phosphate (MEP) pathway > 4-diphosphocytidyl-2-C-methyl-D-erythritol synthase
Species: Tarenaya hassleriana
Database: MapMan bin assignment (PLAZA 5.0)
Identifier: 9.1.2.4
Parent bin: Secondary metabolism > terpenoids > methylerythritol phosphate (MEP) pathway

Genes assigned to this bin (1):
- THA.LOC104801778
